Organism: Herbaspirillum seropedicae SmR1. Proteins placed by automatic annotation (unreviewed entries).

Other members. Genes: catB2 (Hsero_1306, D8IP02), catB2 (Hsero_3665, D8IR17)

Pathway: 3-chlorocatechol degradation (aromatic compound metabolism) in Herbaspirillum seropedicae SmR1.
